Sulfur relay system - Dolichospermum sp. UHCC 0315A
KEGG pathway dou04122
Organism: Dolichospermum sp. UHCC 0315A (Prokaryotes > Bacteria > Cyanobacteriota > Dolichospermum)
The steps and any description are KEGG's general ones. This genome's genes are matched to them by orthology.
Class: Genetic Information Processing > Folding, sorting and degradation

Ubiquitin and ubiquitin-like proteins (Ubls) are signalling messengers that control many cellular functions, such as cell proliferation, apoptosis, and DNA repair. It is suggested that Ub-protein modification evolved from prokaryotic sulfurtransfer systems. Molybdenum cofactor (Moco) and thiamin are sulfur-containing cofactors whose biosynthesis includes a key sulfur transfer step that uses unique sulfur carrier proteins, MoaD and ThiS. Ubiquitin, MoaD, and ThiS are all structurally related proteins whose C-termini are activated through adenylation by homologous E1-like enzymes. s2T biosynthesis may share similar chemistry with Moco and thiamin synthesis. In Saccharomyces cerevisiae, Urm1 and Uba4 function as part of a ubl protein conjugation system, though they have sequence homology to bacterial sulfur-transfer enzymes and the ability to function in sulfur transfer.

## Interactions and regulation (reference wiring, genes placed by orthology)
- iscS_1/nifS/iscS_2 activates rhdA/sseA.
- cysO/BMF77_03574 [moaD] binds moeB/moeZ_1.
- cysO/BMF77_03574 [moaD] activates moaE.
- iscS_1/nifS/iscS_2 activates moeB/moeZ_1.

## Genes
- iscS_1 (BMF77_01753): Cysteine desulfurase IscS [K04487; EC 2.8.1.7]
- nifS (BMF77_01996): Cysteine desulfurase NifS [K04487; EC 2.8.1.7]
- iscS_2 (BMF77_03157): Cysteine desulfurase IscS [K04487; EC 2.8.1.7]
- rhdA (BMF77_01655): Putative thiosulfate sulfurtransferase [K01011; EC 2.8.1.1, 2.8.1.2]
- sseA (BMF77_04385): 3-mercaptopyruvate sulfurtransferase [K01011; EC 2.8.1.1, 2.8.1.2]
- mnmA (BMF77_00755): tRNA-specific 2-thiouridylase MnmA [K00566; EC 2.8.1.13]
- moaE (BMF77_03826): Molybdopterin synthase catalytic subunit [K03635; EC 2.8.1.12]
- moaA (BMF77_02663): Cyclic pyranopterin monophosphate synthase [K03639; EC 4.1.99.22]
- cysO (BMF77_00311): Sulfur carrier protein CysO [K03636]
- BMF77_03574: hypothetical protein [K03636]
- moeB (BMF77_03279): Molybdopterin-synthase adenylyltransferase [K21029; EC 2.7.7.80]
- moeZ_1 (BMF77_02518): putative adenylyltransferase/sulfurtransferase MoeZ [K21147; EC 2.7.7.80, 2.7.7.-, 2.8.1.11, 2.8.1.-]
- moaC (BMF77_02025): Cyclic pyranopterin monophosphate synthase accessory protein [K03637; EC 4.6.1.17]
- moaB (BMF77_04569): Molybdenum cofactor biosynthesis protein B [K03638; EC 2.7.7.75]
- BMF77_04355: hypothetical protein [K03154]
- thiF (BMF77_01937): Sulfur carrier protein ThiS adenylyltransferase
